Biosynthesis of various plant secondary metabolites - Mesoflavibacter sp. HG96
KEGG pathway mesq00999
Organism: Mesoflavibacter sp. HG96 (Prokaryotes > Bacteria > Bacteroidota > Mesoflavibacter)
Derived from the reference map by orthology, which does not show that the pathway is active here.
Only part of this genome's gene assignments is listed here.
Class: Metabolism > Biosynthesis of other secondary metabolites

Reactions
  L-Methionine => S-Adenosyl-L-methionine. Orthophosphate + Diphosphate + S-Adenosyl-L-methionine <=> ATP + L-Methionine + H2O (R00177, EC 2.5.1.6). Catalysed by S-adenosylmethionine synthetase: C7H62_0632.
  cis-beta-D-Glucosyl-2-hydroxycinnamate => cis-2-Hydroxycinnamate. cis-beta-D-Glucosyl-2-hydroxycinnamate + H2O <=> cis-2-Hydroxycinnamate + D-Glucose (R04998, EC 3.2.1.21). Catalysed by beta-glucosidase: C7H62_0925, C7H62_2161.
